Organism: Bifidobacterium cuniculi. Proteins placed by automatic annotation (unreviewed entries).

Sub-pathway: 4-methyl-5-(2-phosphoethyl)-thiazole from 5-(2-hydroxyethyl)-4-methylthiazole
Step 1 of 1: hydroxyethylthiazole kinase (EC 2.7.1.50). Genes: thiM (BCUN_1683, A0A087ARS3)
  5-(2-hydroxyethyl)-4-methylthiazole + ATP = 4-methyl-5-(2-phosphooxyethyl)-thiazole + ADP + H(+) [RHEA:24212]

Sub-pathway: thiamine phosphate from 4-amino-2-methyl-5-diphosphomethylpyrimidine and 4-methyl-5-(2-phosphoethyl)-thiazole
Step 1 of 1: thiamine phosphate synthase (EC 2.5.1.3); hydroxymethylpyrimidine kinase (EC 2.7.1.49); phosphooxymethylpyrimidine kinase (EC 2.7.4.7). Genes: thiE (BCUN_1682, A0A087ARS2)
  4-methyl-5-(2-phosphooxyethyl)-thiazole + 4-amino-2-methyl-5-(diphosphooxymethyl)pyrimidine + H(+) = thiamine phosphate + diphosphate [RHEA:22328]
  2-(2-carboxy-4-methylthiazol-5-yl)ethyl phosphate + 4-amino-2-methyl-5-(diphosphooxymethyl)pyrimidine + 2 H(+) = thiamine phosphate + CO2 + diphosphate [RHEA:47848]
  2-[(2R,5Z)-2-carboxy-4-methylthiazol-5(2H)-ylidene]ethyl phosphate + 4-amino-2-methyl-5-(diphosphooxymethyl)pyrimidine + 2 H(+) = thiamine phosphate + CO2 + diphosphate [RHEA:47844]
  4-amino-5-hydroxymethyl-2-methylpyrimidine + ATP = 4-amino-2-methyl-5-(phosphooxymethyl)pyrimidine + ADP + H(+) [RHEA:23096]
  4-amino-2-methyl-5-(phosphooxymethyl)pyrimidine + ATP = 4-amino-2-methyl-5-(diphosphooxymethyl)pyrimidine + ADP [RHEA:19893]

Not placed at a step:
Member: aminopyrimidine aminohydrolase (EC 3.5.99.2). Genes: BCUN_0892 (A0A087AQ66)
  4-amino-5-aminomethyl-2-methylpyrimidine + H2O = 4-amino-5-hydroxymethyl-2-methylpyrimidine + NH4(+) [RHEA:31799]
  thiamine + H2O = 5-(2-hydroxyethyl)-4-methylthiazole + 4-amino-5-hydroxymethyl-2-methylpyrimidine + H(+) [RHEA:17509]

Pathway: thiamine diphosphate biosynthesis (cofactor biosynthesis) in Bifidobacterium cuniculi.
